# Aminoacyl-tRNA biosynthesis - Tachysurus vachellii
KEGG pathway tvc00970
Organism: Tachysurus vachellii (Eukaryotes > Animals > Fishes > Siluriformes)
Genes are placed on KEGG's reference pathway by orthology. The organism may not use every step.
Class: Genetic Information Processing > Translation

Reactions:
* L-Tyrosine => L-Tyrosyl-tRNA(Tyr). ATP + L-Tyrosine + tRNA(Tyr) <=> AMP + Diphosphate + L-Tyrosyl-tRNA(Tyr) (R02918, EC 6.1.1.1). Catalysed by tyrosyl-tRNA synthetase: yars2 (132857421), yars1 (132863875).
* L-Alanine => L-Alanyl-tRNA. ATP + L-Alanine + tRNA(Ala) <=> AMP + Diphosphate + L-Alanyl-tRNA (R03038, EC 6.1.1.7). Catalysed by alanyl-tRNA synthetase: aars2 (132838789), aars1 (132851250).
* L-Arginine => L-Arginyl-tRNA(Arg). ATP + L-Arginine + tRNA(Arg) <=> AMP + Diphosphate + L-Arginyl-tRNA(Arg) (R03646, EC 6.1.1.19). Catalysed by arginyl-tRNA synthetase: rars2 (132854581), rars1 (132859964).
* L-Asparagine => L-Asparaginyl-tRNA(Asn). ATP + L-Asparagine + tRNA(Asn) <=> AMP + Diphosphate + L-Asparaginyl-tRNA(Asn) (R03648, EC 6.1.1.22). Catalysed by asparaginyl-tRNA synthetase: nars2 (132857888), nars1 (132859647).
* L-Asparaginyl-tRNA(Asn) => L-Aspartyl-tRNA(Asn). L-Asparaginyl-tRNA(Asn) + L-Glutamate + Orthophosphate + ADP <=> L-Aspartyl-tRNA(Asn) + L-Glutamine + ATP + H2O (R04212, EC 6.3.5.6). Catalysed by aspartyl-tRNA(Asn)/glutamyl-tRNA(Gln) amidotransferase subunit A: qrsl1 (132852704); aspartyl-tRNA(Asn)/glutamyl-tRNA(Gln) amidotransferase subunit B: gatb (132841711); aspartyl-tRNA(Asn)/glutamyl-tRNA(Gln) amidotransferase subunit C: 132855033, gatc (132855354).
* L-Cysteine => L-Cysteinyl-tRNA(Cys). ATP + L-Cysteine + tRNA(Cys) <=> AMP + Diphosphate + L-Cysteinyl-tRNA(Cys) (R03650, EC 6.1.1.16). Catalysed by cysteinyl-tRNA synthetase: cars1 (132838624), cars2 (132839717).
* L-Glutamine => Glutaminyl-tRNA. ATP + L-Glutamine + tRNA(Gln) <=> AMP + Diphosphate + Glutaminyl-tRNA (R03652, EC 6.1.1.18). Catalysed by glutaminyl-tRNA synthetase: qars1 (132853879).
* Glutaminyl-tRNA => L-Glutamyl-tRNA(Gln). Glutaminyl-tRNA + L-Glutamate + Orthophosphate + ADP <=> L-Glutamyl-tRNA(Gln) + L-Glutamine + ATP + H2O (R03905, EC 6.3.5.7). Catalysed by aspartyl-tRNA(Asn)/glutamyl-tRNA(Gln) amidotransferase subunit A: qrsl1; aspartyl-tRNA(Asn)/glutamyl-tRNA(Gln) amidotransferase subunit B: gatb; aspartyl-tRNA(Asn)/glutamyl-tRNA(Gln) amidotransferase subunit C: 132855033, gatc.
* Glycine => Glycyl-tRNA(Gly). ATP + Glycine + tRNA(Gly) <=> AMP + Diphosphate + Glycyl-tRNA(Gly) (R03654, EC 6.1.1.14). Catalysed by glycyl-tRNA synthetase: gars1 (132840330).
* L-Histidine => L-Histidyl-tRNA(His). ATP + L-Histidine + tRNA(His) <=> AMP + Diphosphate + L-Histidyl-tRNA(His) (R03655, EC 6.1.1.21). Catalysed by histidyl-tRNA synthetase: hars (132857091).
* L-Isoleucine => L-Isoleucyl-tRNA(Ile). ATP + L-Isoleucine + tRNA(Ile) <=> AMP + Diphosphate + L-Isoleucyl-tRNA(Ile) (R03656, EC 6.1.1.5). Catalysed by isoleucyl-tRNA synthetase: iars1 (132837883), iars2 (132852990).
* L-Leucine => L-Leucyl-tRNA. ATP + L-Leucine + tRNA(Leu) <=> AMP + Diphosphate + L-Leucyl-tRNA (R03657, EC 6.1.1.4). Catalysed by leucyl-tRNA synthetase: lars2 (132845669), lars1b (132859901).
* L-Lysine => L-Lysyl-tRNA. ATP + L-Lysine + tRNA(Lys) <=> AMP + Diphosphate + L-Lysyl-tRNA (R03658, EC 6.1.1.6). Catalysed by lysyl-tRNA synthetase, class II: kars1 (132847543).
* L-Methionine => L-Methionyl-tRNA. ATP + L-Methionine + tRNA(Met) <=> AMP + Diphosphate + L-Methionyl-tRNA (R03659, EC 6.1.1.10). Catalysed by methionyl-tRNA synthetase: mars1 (132844586), mars2 (132857034).
* L-Methionyl-tRNA + 10-Formyltetrahydrofolate <=> Tetrahydrofolate + N-Formylmethionyl-tRNA (R03940, EC 2.1.2.9). Catalysed by methionyl-tRNA formyltransferase: mtfmt (132838705).
* L-Phenylalanine => L-Phenylalanyl-tRNA(Phe). ATP + L-Phenylalanine + tRNA(Phe) <=> AMP + Diphosphate + L-Phenylalanyl-tRNA(Phe) (R03660, EC 6.1.1.20). Catalysed by phenylalanyl-tRNA synthetase alpha chain: fars2 (132845558), farsa (132861299); phenylalanyl-tRNA synthetase beta chain: farsb (132858017).
* L-Proline => L-Prolyl-tRNA(Pro). ATP + L-Proline + tRNA(Pro) <=> AMP + Diphosphate + L-Prolyl-tRNA(Pro) (R03661, EC 6.1.1.15). Catalysed by prolyl-tRNA synthetase: pars2 (132844320); bifunctional glutamyl/prolyl-tRNA synthetase: eprs1 (132852617).
* L-Serine => L-Seryl-tRNA(Ser). ATP + L-Serine + tRNA(Ser) <=> AMP + Diphosphate + L-Seryl-tRNA(Ser) (R03662, EC 6.1.1.11). Catalysed by seryl-tRNA synthetase: sars2 (132858504), sars1 (132862115).
* L-Threonine => L-Threonyl-tRNA(Thr). ATP + L-Threonine + tRNA(Thr) <=> AMP + Diphosphate + L-Threonyl-tRNA(Thr) (R03663, EC 6.1.1.3). Catalysed by threonyl-tRNA synthetase: tars2 (132846345), tars3 (132851435), tars1 (132854650).
* L-Tryptophan => L-Tryptophanyl-tRNA(Trp). ATP + L-Tryptophan + tRNA(Trp) <=> AMP + Diphosphate + L-Tryptophanyl-tRNA(Trp) (R03664, EC 6.1.1.2). Catalysed by tryptophanyl-tRNA synthetase: wars2 (132850627), wars1 (132852869).
* L-Valine => L-Valyl-tRNA(Val). ATP + L-Valine + tRNA(Val) <=> AMP + Diphosphate + L-Valyl-tRNA(Val) (R03665, EC 6.1.1.9). Catalysed by valyl-tRNA synthetase: vars2 (132842762), vars1 (132846134).
* L-Aspartate => L-Aspartyl-tRNA(Asp). tRNA(Asp) + L-Aspartate + ATP <=> L-Aspartyl-tRNA(Asp) + Diphosphate + AMP (R05577, EC 6.1.1.12). Catalysed by aspartyl-tRNA synthetase: dars2 (132848340); aspartyl-tRNA synthetase: dars1 (132850443).
* L-Glutamate => L-Glutamyl-tRNA(Glu). tRNA(Glu) + L-Glutamate + ATP <=> L-Glutamyl-tRNA(Glu) + Diphosphate + AMP (R05578, EC 6.1.1.17). Catalysed by glutamyl-tRNA synthetase: ears2 (132839746); bifunctional glutamyl/prolyl-tRNA synthetase: eprs1.
* L-Serine => L-Seryl-tRNA(Sec). ATP + L-Serine + tRNA(Sec) <=> AMP + Diphosphate + L-Seryl-tRNA(Sec) (R08218, EC 6.1.1.11). Catalysed by seryl-tRNA synthetase: sars2, sars1.
* L-Seryl-tRNA(Sec) => O-Phosphoseryl-tRNA(Sec). L-Seryl-tRNA(Sec) + ATP <=> O-Phosphoseryl-tRNA(Sec) + ADP (R08223, EC 2.7.1.164). Catalysed by O-phosphoseryl-tRNA(Sec) kinase: pstk (132842055).
* O-Phosphoseryl-tRNA(Sec) => L-Selenocysteinyl-tRNA(Sec). O-Phosphoseryl-tRNA(Sec) + Selenophosphoric acid + H2O <=> L-Selenocysteinyl-tRNA(Sec) + 2 Orthophosphate (R08224, EC 2.9.1.2). Catalysed by O-phospho-L-seryl-tRNASec:L-selenocysteinyl-tRNA synthase: sepsecs (132848563).
